Protoheme biosynthesis in Marinobacter oulmenensis

Class: Porphyrin-containing compound metabolism. Proteins placed by automatic annotation (unreviewed entries).

Sub-pathway: protoheme from protoporphyrin-IX
Step 1 of 1: protoporphyrin ferrochelatase (EC 4.98.1.1); coproporphyrin ferrochelatase (EC 4.99.1.9). Genes: hemH (HNR38_001072, A0A840UBF9)
  heme b + 2 H(+) = protoporphyrin IX + Fe(2+) [RHEA:22584]
  Fe-coproporphyrin III + 2 H(+) = coproporphyrin III + Fe(2+) [RHEA:49572]

Not placed at a step:
Other members. Genes: HNR38_001366 (A0A840UC94)
